A KEGG organism pathway
Organism: Chanodichthys erythropterus (predatory carp) (Eukaryotes > Animals > Fishes > Cypriniformes)
The steps and any description are KEGG's general ones. This genome's genes are matched to them by orthology.

[Interactions and regulation (reference wiring, genes placed by orthology)]
ncbp1 binds ncbp2 and upf1.
nudt21 binds cpsf6.
clp1 binds pcf11.
The complex of fip1l1a/fip1l1b + cpsf3 + cpsf2 + cpsf1 + cpsf4 binds the complex of wdr33 + wdr82 + ppp1cb group (ppp1cb, ppp1cab, ppp1caa, ppp1cc, 137019441 [PPP1C], 137030143 [PPP1C]) + ssu72.
nxf1b/nxf1a binds nxt2.
sympk binds the complex of cstf1 + cstf2 + cstf3.
msi2b group (msi2b, dazap1, msi1b, msi2a, 137034083 [MSI]) binds pabpc4 group (pabpc4, pabpc1l, pabpc1a, pabpc1b, 137029647 [PABPC]).
etf1a/etf1b binds the complex of upf1 + upf2 + upf3b/upf3a.
The complex of upf1 + upf2 + upf3b/upf3a binds gspt1/gspt1l.
gspt1/gspt1l binds pabpc4 group.
smg1 binds ppp2cab group (ppp2cab, ppp2caa, ppp2cb, ppp2r1bb, ppp2r1ba, ppp2r2d, ppp2r2cb, ppp2r2bb, ppp2r2ba, ppp2r2aa, ppp2r2ab, ppp2r2ca, ppp2r3a, ppp2r3c, ppp2r3b, ppp2r5ca, ppp2r5ea, ppp2r5cb, ppp2r5a, ppp2r5d, ppp2r5eb, ppp2r5b) and smg7.
smg1 activates upf1 by phosphorylation and binding.
smg7 binds smg5 and upf1.
smg5 binds upf1.
ppp2cab group binds smg5 and smg6.
smg6 binds upf1.
hbs1l binds pelo.

[Genes]
ppp2r3a (137002393): serine/threonine-protein phosphatase 2A regulatory subunit B'' subunit alpha isoform X1 [K11583]
smg7 (137002528): nonsense-mediated mRNA decay factor SMG7 isoform X1 [K14409]
upf1 (137002870): regulator of nonsense transcripts 1 isoform X1 [K14326; EC 5.6.2.5, 5.6.2.3]
acin1a (137003713): apoptotic chromatin condensation inducer in the nucleus isoform X1 [K12875]
msi2b (137004441): RNA-binding protein Musashi homolog 2b isoform X1 [K14411]
taf15 (137004892): TATA-binding protein-associated factor 2N isoform X1 [K13098]
ppp2r1bb (137004972): serine/threonine-protein phosphatase 2A 65 kDa regulatory subunit A beta isoform [K03456]
ppp2r5ca (137006209): serine/threonine-protein phosphatase 2A 56 kDa regulatory subunit gamma isoform isoform X1 [K11584]
pabpc4 (137006325): polyadenylate-binding protein 4 isoform X1 [K13126]
ppp2r3c (137006332): serine/threonine-protein phosphatase 2A regulatory subunit B'' subunit gamma [K11583]
pnn (137006362): pinin [K13114]
ppp1cb (137006570): serine/threonine-protein phosphatase PP1-beta catalytic subunit [K06269; EC 3.1.3.16]
srrm1 (137007139): serine/arginine repetitive matrix protein 1 isoform X1 [K13171]
ppp2r2d (137007654): serine/threonine-protein phosphatase 2A 55 kDa regulatory subunit B delta isoform isoform X1 [K04354]
gspt1 (137007988): eukaryotic peptide chain release factor GTP-binding subunit ERF3A isoform X1 [K03267]
pelo (137008211): protein pelota homolog [K06965]
ppp1cab (137008213): protein phosphatase 1, catalytic subunit, alpha isozyme b [K06269; EC 3.1.3.16]
hbs1l (137008700): HBS1-like protein isoform X1 [K14416]
ppp2r2cb (137009503): serine/threonine-protein phosphatase 2A 55 kDa regulatory subunit B beta isoform [K04354]
ddx19a (137009540): ATP-dependent RNA helicase DDX19A isoform X1 [K18655; EC 5.6.2.7]
tardbpa (137009665): TAR DNA binding protein, like isoform X1 [K23600]
tardbpb (137010748): TAR DNA-binding protein 43 [K23600]
wdr82 (137010827): WD repeat-containing protein 82 [K14962]
upf3b (137011793): regulator of nonsense transcripts 3B [K14328]
ppp2r2bb (137012506): protein phosphatase 2, regulatory subunit B, beta b isoform X1 [K04354]
pcf11 (137013065): pre-mRNA cleavage complex 2 protein Pcf11 [K14400]
nxf1b (137013221): nuclear RNA export factor 1 [K14284]
ppp2cab (137013247): serine/threonine-protein phosphatase 2A catalytic subunit alpha isoform [K04382; EC 3.1.3.16]
pabpn1 (137013852): polyadenylate-binding protein 2 isoform X1 [K14396]
137017275: RNA-binding protein with serine-rich domain 1 [K14325]
casc3 (137017406): protein CASC3 isoform X1 [K14323]
clp1 (137017470): polyribonucleotide 5'-hydroxyl-kinase Clp1 [K14399; EC 2.7.1.78]
ppp1caa (137017563): protein phosphatase 1, catalytic subunit, alpha isozyme a [K06269; EC 3.1.3.16]
smg1 (137017575): serine/threonine-protein kinase SMG1 isoform X1 [K08873; EC 2.7.11.1]
ppp2r2ba (137017598): serine/threonine-protein phosphatase 2A 55 kDa regulatory subunit B beta isoform isoform X1 [K04354]
fus (137017625): RNA-binding protein FUS isoform X1 [K13098]
gspt1l (137017694): G1 to S phase transition 1, like [K03267]
cpsf4 (137017772): cleavage and polyadenylation specificity factor subunit 4 [K14404]
alyref (137017944): THO complex subunit 4 isoform X1 [K12881]
nxf1a (137018503): nuclear RNA export factor 1 [K14284]
cpsf2 (137018616): cleavage and polyadenylation specificity factor subunit 2 [K14402]
rngtt (137018839): mRNA-capping enzyme isoform X1 [K13917; EC 2.7.7.50, 3.6.1.74]
ppp2r5ea (137018851): protein phosphatase 2, regulatory subunit B', epsilon isoform X1 [K11584]
fip1l1a (137018890): pre-mRNA 3'-end-processing factor FIP1 isoform X1 [K14405]
cpsf3 (137019013): cleavage and polyadenylation specificity factor subunit 3 [K14403; EC 3.1.27.-]
ppp2r5cb (137019272): protein phosphatase 2, regulatory subunit B', gamma b isoform X1 [K11584]
ppp2r5a (137019302): serine/threonine-protein phosphatase 2A 56 kDa regulatory subunit alpha isoform isoform X1 [K11584]
papola (137019310): poly(A) polymerase alpha [K14376; EC 2.7.7.19]
137019441: serine/threonine-protein phosphatase PP1 catalytic subunit [K06269; EC 3.1.3.16]
nxt2 (137020353): NTF2-related export protein 2 isoform X1 [K14285]
papolg (137020573): poly(A) polymerase gamma isoform X1 [K14376; EC 2.7.7.19]
ppp2r5d (137020763): serine/threonine-protein phosphatase 2A 56 kDa regulatory subunit delta isoform isoform X1 [K11584]
ppp2r5eb (137020844): protein phosphatase 2, regulatory subunit B', epsilon isoform X1 [K11584]
eif4a3 (137020910): eukaryotic initiation factor 4A-III [K13025; EC 5.6.2.7]
cstf1 (137021059): cleavage stimulation factor subunit 1 [K14406]
ddx19b (137021227): ATP-dependent RNA helicase DDX19B [K18655; EC 5.6.2.7]
cstf2 (137021700): cleavage stimulation factor subunit 2 isoform X1 [K14407]
dazap1 (137021727): DAZ-associated protein 1 isoform X1 [K14411]
etf1a (137022242): eukaryotic peptide chain release factor subunit 1-like isoform X1 [K03265]
ppp2caa (137022548): protein phosphatase 2 catalytic subunit alpha a [K04382; EC 3.1.3.16]
nudt21 (137022852): cleavage and polyadenylation specificity factor subunit 5 isoform X1 [K14397]
cstf3 (137023071): cleavage stimulation factor subunit 3 isoform X1 [K14408]
ncbp1 (137023204): nuclear cap-binding protein subunit 1 [K12882]
upf2 (137024152): regulator of nonsense transcripts 2 [K14327]
cpsf6 (137024203): cleavage and polyadenylation specificity factor subunit 6 isoform X1 [K14398]
pym1 (137026166): partner of Y14 and mago [K14294]
gle1 (137026202): mRNA export factor GLE1 [K18723]
pabpc1l (137026735): polyadenylate-binding protein 1-like [K13126]
ppp2r2aa (137026819): serine/threonine-protein phosphatase 2A 55 kDa regulatory subunit B alpha isoform [K04354]
magoh (137027004): protein mago nashi homolog [K12877]
msi1b (137027230): RNA-binding protein Musashi homolog 1b [K14411]
rbm8a (137028159): RNA-binding protein 8A [K12876]
ssu72 (137028422): RNA polymerase II subunit A C-terminal domain phosphatase SSU72 [K15544; EC 3.1.3.16]
msi2a (137028626): RNA-binding protein Musashi homolog 2a isoform X1 [K14411]
smg6 (137028647): telomerase-binding protein EST1A isoform X1 [K11124; EC 3.1.-.-]
etf1b (137028797): eukaryotic peptide chain release factor subunit 1b isoform X1 [K03265]
ppp2r2ab (137028821): serine/threonine-protein phosphatase 2A 55 kDa regulatory subunit B alpha isoform [K04354]
ppp2cb (137028965): serine/threonine-protein phosphatase 2A catalytic subunit beta isoform [K04382; EC 3.1.3.16]
ncbp2 (137028985): nuclear cap-binding protein subunit 2 [K12883]
137029647: polyadenylate-binding protein [K13126]
pabpn1l (137030113): embryonic polyadenylate-binding protein 2 [K14396]
137030143: serine/threonine-protein phosphatase PP1 catalytic subunit [K06269; EC 3.1.3.16]
ppp2r5b (137030218): serine/threonine-protein phosphatase 2A 56 kDa regulatory subunit beta isoform [K11584]
acin1b (137030943): apoptotic chromatin condensation inducer 1b [K12875]
ppp2r2ca (137031987): protein phosphatase 2, regulatory subunit B, gamma a [K04354]
fip1l1b (137032107): pre-mRNA 3'-end-processing factor FIP1 isoform X1 [K14405]
wdr33 (137032744): pre-mRNA 3' end processing protein WDR33 isoform X1 [K15542]
sympk (137033733): symplekin isoform X1 [K06100]
137034083: RNA-binding protein Musashi [K14411]
ppp2r1ba (137034238): protein phosphatase 2, regulatory subunit A, beta a [K03456]
ppp1cc (137034415): serine/threonine-protein phosphatase PP1-gamma catalytic subunit A [K06269; EC 3.1.3.16]
sap18 (137035674): histone deacetylase complex subunit SAP18 [K14324]
ppp2r3b (137035824): serine/threonine-protein phosphatase 2A regulatory subunit B'' subunit beta isoform X1 [K11583]
upf3a (137035861): regulator of nonsense transcripts 3A isoform X1 [K14328]
smg5 (137036843): nonsense-mediated mRNA decay factor SMG5 [K11125]
pabpc1a (137037241): polyadenylate-binding protein 1A [K13126]
ddx39b (137037305): DEAD (Asp-Glu-Ala-Asp) box polypeptide 39B [K12812; EC 5.6.2.7]
rnmt (137037327): mRNA cap guanine-N7 methyltransferase isoform X1 [K00565; EC 2.1.1.56]
pabpc1b (137037415): polyadenylate-binding protein 1b [K13126]
cpsf1 (137037698): cleavage and polyadenylation specificity factor subunit 1 [K14401]

The pathway described above: mRNA surveillance pathway - Chanodichthys erythropterus (predatory carp)
KEGG pathway cery03015
Class: Genetic Information Processing > Translation

The mRNA surveillance pathway is a quality control mechanism that detects and degrades abnormal mRNAs. These pathways include nonsense-mediated mRNA decay (NMD), nonstop mRNA decay (NSD), and no-go decay (NGD). NMD is a mechanism that eliminates mRNAs containing premature translation-termination codons (PTCs). In vertebrates, PTCs trigger efficient NMD when located upstream of an exon junction complex (EJC). Upf3, together with Upf1 and Upf2, may signal the presence of the PTC to the 5'end of the transcript, resulting in decapping and rapid exonucleolytic digestion of the mRNA. In the NSD pathway, which targets mRNAs lacking termination codons, the ribosome is believed to translate through the 3' untranslated region and stall at the end of the poly(A) tail. NSD involves an eRF3-like protein, Ski7p, which is hypothesized to bind the empty A site of the ribosome and recruit the exosome to degrade the mRNA from the 3' end. NGD targets mRNAs with stalls in translation elongation for endonucleolytic cleavage in a process involving the Dom34 and Hbs1 proteins.

[Related pathways]
Nucleocytoplasmic transport; RNA degradation; Spliceosome
